Protein lipoylation via endogenous pathway in Flagellimonas meridianipacifica

Class: Protein modification. Proteins placed by automatic annotation (unreviewed entries).

Sub-pathway: protein N(6)-(lipoyl)lysine from octanoyl-[acyl-carrier-protein]
Step 1 of 2: lipoyl(octanoyl) transferase (EC 2.3.1.181). Genes: lipB (CLV81_0008, A0A2T0MEL8)
  octanoyl-[ACP] + L-lysyl-[protein] = N(6)-octanoyl-L-lysyl-[protein] + holo-[ACP] + H(+) [RHEA:17665]
Step 2 of 2: lipoyl synthase (EC 2.8.1.8). Genes: lipA (CLV81_3978, A0A2T0M6G5)
  [[Fe-S] cluster scaffold protein carrying a second [4Fe-4S](2+) cluster] + N(6)-octanoyl-L-lysyl-[protein] + 2 oxidized [2Fe-2S]-[ferredoxin] + 2 S-adenosyl-L-methionine + 4 H(+) = [[Fe-S] cluster scaffold protein] + N(6)-[(R)-dihydrolipoyl]-L-lysyl-[protein] + 4 Fe(3+) + 2 hydrogen sulfide + 2 5'-deoxyadenosine + 2 L-methionine + 2 reduced [2Fe-2S]-[ferredoxin] [RHEA:16585]
